Multi-process regulation > Rop-GTPase regulatory system > RopGEF guanine nucleotide exchange factor activities > exchange factor (PRONE)
Petunia axillaris, MapMan bin assignment (PLAZA 5.0)

Identifier: 27.4.3.1
Parent bin: Multi-process regulation > Rop-GTPase regulatory system > RopGEF guanine nucleotide exchange factor activities

Genes assigned to this bin (13):
Peaxi162Scf00231g00320, Peaxi162Scf00014g01819, Peaxi162Scf00015g00037, Peaxi162Scf00362g00038, Peaxi162Scf00140g01322, Peaxi162Scf00034g00515, Peaxi162Scf00174g00138, Peaxi162Scf00109g00116, Peaxi162Scf01363g00021, Peaxi162Scf00031g02917, Peaxi162Scf00207g00931, Peaxi162Scf00014g01622, Peaxi162Scf00020g00032
